Organism: Sphingopyxis flava. Proteins placed by automatic annotation (unreviewed entries).

Other members. Genes: efp (SAMN06295937_1009115, A0A1T5CBA4)

Pathway: polypeptide chain elongation (protein biosynthesis) in Sphingopyxis flava.
